CDP-diacylglycerol degradation in Mycobacterium aquaticum

Class: Phospholipid metabolism. Proteins placed by automatic annotation (unreviewed entries).

Sub-pathway: phosphatidate from CDP-diacylglycerol
Step 1 of 1: CDP-diacylglycerol diphosphatase (EC 3.6.1.26). Genes: BST13_09585 (A0A1X0B3T3)
  a CDP-1,2-diacyl-sn-glycerol + H2O = a 1,2-diacyl-sn-glycero-3-phosphate + CMP + 2 H(+) [RHEA:15221]
